# Carbohydrate metabolism > sucrose metabolism > degradation > hexokinase

Organism: Beta vulgaris
Source: MapMan bin assignment (PLAZA 5.0)

Genes assigned to this bin (5):
EL10Ac8g18375, EL10Ac4g10187, EL10Ac9g21195, EL10Ac1g02295, EL10Ac9g21196

Identifier: 3.1.4.3
Parent bin: Carbohydrate metabolism > sucrose metabolism > degradation
